Organism: Citrobacter koseri ATCC BAA-895. Proteins placed by automatic annotation (unreviewed entries).

Member: cellulose synthase (UDP-forming) (EC 2.4.1.12). Genes: CKO_04977 (A8ARA8)
  [(1->4)-beta-D-glucosyl](n) + UDP-alpha-D-glucose = [(1->4)-beta-D-glucosyl](n+1) + UDP + H(+) [RHEA:19929]
Member: diguanylate cyclase (EC 2.7.7.65). Genes: CKO_00988 (A8AF72)
  2 GTP = 3',3'-c-di-GMP + 2 diphosphate [RHEA:24898]
Other members. Genes: CKO_04973 (A8ARA4), CKO_04976 (A8ARA6)

Pathway: bacterial cellulose biosynthesis (glycan metabolism) in Citrobacter koseri ATCC BAA-895.
